Transport, Outer Membrane Porin in Knoellia subterranea KCTC 19937
Subsystem of EMBL GEMs Knoellia subterranea KCTC 19937, a genome-scale metabolic model of Knoellia subterranea KCTC 19937. It holds 72 reactions and 2 genes.
The model file names no subsystems; reactions are grouped by the subsystem or pathway that their identifiers have in BiGG, VMH, KEGG or MetaCyc, so a group may be only a fragment of its pathway.

- 3 Hydroxyphenylacetic acid [extracellular space] <=> 3 Hydroxyphenylacetic acid [periplasm]. 3 hydroxyphenylacetic acid transport via diffusion extracellular to periplasm, encoded by WP_035902803.1.
- Acetate [extracellular space] <=> Acetate [periplasm]. Acetate transport via diffusion (extracellular to periplasm), encoded by WP_035907268.1.
- AMP [extracellular space] <=> AMP [periplasm]. AMP transport via diffusion (extracellular to periplasm), no gene assigned.
- L-Arginine [extracellular space] <=> L-Arginine [periplasm]. L-arginine transport via diffusion (extracellular to periplasm), no gene assigned.
- Arsenite [extracellular space] <=> Arsenite [periplasm]. Arsenite transport via diffusion (extracellular to periplasm), no gene assigned.
- L-Aspartate [extracellular space] <=> L-Aspartate [periplasm]. L-aspartate transport via diffusion (extracellular to periplasm), no gene assigned.
- Butyrate (n-C4:0) [extracellular space] <=> Butyrate (n-C4:0) [periplasm]. Butyrate transport via diffusion (extracellular to periplasm), encoded by WP_035907268.1.
- Calcium [extracellular space] <=> Calcium [periplasm]. Calcium (Ca+2) transport via diffusion (extracellular to periplasm) (EC 3.6.3.8), encoded by WP_035907268.1.
- Cadmium [extracellular space] <=> Cadmium [periplasm]. Cadmium (Cd+2) transport via diffusion (extracellular to periplasm), encoded by WP_035907268.1.
- Chloride [extracellular space] <=> Chloride [periplasm]. Chloride (Cl-1) transport via diffusion (extracellular to periplasm), encoded by WP_035907268.1.
- CMP [extracellular space] <=> CMP [periplasm]. CMP transport via diffusion (extracellular to periplasm), no gene assigned.
- CO2 [extracellular space] <=> CO2 [periplasm]. CO2 transport via diffusion (extracellular to periplasm), encoded by WP_035907268.1.
- Co2+ [extracellular space] <=> Co2+ [periplasm]. Cobalt (Co+2) transport via diffusion (extracellular to periplasm), encoded by WP_035907268.1.
- Cu2+ [extracellular space] <=> Cu2+ [periplasm]. Copper (Cu+2) transport via diffusion (extracellular to periplasm), encoded by WP_035907268.1.
- Cu+ [extracellular space] <=> Cu+ [periplasm]. Copper (Cu+1) transport via diffusion (extracellular to periplasm), encoded by WP_035907268.1.
- L-Cysteine [extracellular space] <=> L-Cysteine [periplasm]. L-cysteine transport via diffusion (extracellular to periplasm), no gene assigned.
- D-Alanine [extracellular space] <=> D-Alanine [periplasm]. D-Alanine transport via diffusion (extracellular to periplasm), no gene assigned.
- DAMP [extracellular space] <=> DAMP [periplasm]. DAMP transport via diffusion (extracellular to periplasm), no gene assigned.
- D Arabinose [extracellular space] <=> D Arabinose [periplasm]. D-arabinose transport via diffusion (extracellular to periplasm), encoded by WP_035902803.1.
- Decanoate (n-C10:0) [extracellular space] <=> Decanoate (n-C10:0) [periplasm]. Decanoate transport via diffusion (extracellular to periplasm), no gene assigned.
- DCMP [extracellular space] <=> DCMP [periplasm]. DCMP transport via diffusion (extracellular to periplasm), no gene assigned.
- DGMP [extracellular space] <=> DGMP [periplasm]. DGMP transport via diffusion (extracellular to periplasm), no gene assigned.
- Deoxyguanosine [extracellular space] <=> Deoxyguanosine [periplasm]. Deoxyguanosine transport via diffusion (extracellular to periplasm), no gene assigned.
- D-Lactate [extracellular space] <=> D-Lactate [periplasm]. D-lactate transport via diffusion (extracellular to periplasm), no gene assigned.
- DTMP [extracellular space] <=> DTMP [periplasm]. DTMP transport via diffusion (extracellular to periplasm), no gene assigned.
- Ethanol [extracellular space] <=> Ethanol [periplasm]. Ethanol transport via diffusion (extracellular to periplasm), encoded by WP_035907268.1.
- Fe2+ [extracellular space] <=> Fe2+ [periplasm]. Iron (II) transport via diffusion (extracellular to periplasm), encoded by WP_035907268.1.
- Fe3+ [extracellular space] <=> Fe3+ [periplasm]. Iron (III) transport via diffusion (extracellular to periplasm), encoded by WP_035907268.1.
- Formate [extracellular space] <=> Formate [periplasm]. Formate transport via diffusion (extracellular to periplasm), encoded by WP_035907268.1.
- Sn-Glycero-3-phosphoethanolamine [extracellular space] <=> Sn-Glycero-3-phosphoethanolamine [periplasm]. Glycero-3-phosphoethanolamine transport via diffusion (extracellular to periplasm), no gene assigned.
- D-Glucose [extracellular space] <=> D-Glucose [periplasm]. Glucose transport via diffusion (extracellular to periplasm), no gene assigned.
- D-Glucuronate [extracellular space] <=> D-Glucuronate [periplasm]. D-glucuronat transport via diffusion (extracellular to periplasm), encoded by WP_035907268.1.
- Glycerol [extracellular space] <=> Glycerol [periplasm]. Glycerol transport via diffusion (extracellular to periplasm), encoded by WP_035907268.1.
- GMP [extracellular space] <=> GMP [periplasm]. GMP transport via diffusion (extracellular to periplasm), no gene assigned.
- Guanosine [extracellular space] <=> Guanosine [periplasm]. Guanosine transport via diffusion (extracellular to periplasm), no gene assigned.
- H2O [extracellular space] <=> H2O [periplasm]. H2O transport via diffusion (extracellular to periplasm), encoded by WP_035907268.1 (can also be spontaneous).
- H2 [extracellular space] <=> H2 [periplasm]. Hydrogen transport via diffusion (extracellular to periplasm), encoded by WP_035907268.1.
- H+ [extracellular space] <=> H+ [periplasm]. Proton transport via diffusion (extracellular to periplasm), encoded by WP_035907268.1.
- Hypoxanthine [extracellular space] <=> Hypoxanthine [periplasm]. Hypoxanthine transport via diffusion (extracellular to periplasm), encoded by WP_035907268.1.
- L-Isoleucine [extracellular space] <=> L-Isoleucine [periplasm]. L-isoleucine transport via diffusion (extracellular to periplasm), encoded by WP_035907268.1.
- IMP [extracellular space] <=> IMP [periplasm]. IMP transport via diffusion (extracellular to periplasm), no gene assigned.
- Myo-Inositol [extracellular space] <=> Myo-Inositol [periplasm]. Inositol transport via diffusion (extracellular to periplasm), no gene assigned.
- Potassium [extracellular space] <=> Potassium [periplasm]. Potassium transport via diffusion (extracellular to periplasm), encoded by WP_035907268.1.
- L-Leucine [extracellular space] <=> L-Leucine [periplasm]. L-leucine transport via diffusion (extracellular to periplasm), encoded by WP_035907268.1.
- L-Lactate [extracellular space] <=> L-Lactate [periplasm]. L-lactate transport via diffusion (extracellular to periplasm), no gene assigned.
- L-Lysine [extracellular space] <=> L-Lysine [periplasm]. L-lysine transport via diffusion (extracellular to periplasm), encoded by WP_035907268.1.
- Methanol [extracellular space] <=> Methanol [periplasm]. Methanol transport via diffusion (extracellular to periplasm), encoded by WP_035907268.1.
- Magnesium [extracellular space] <=> Magnesium [periplasm]. Magnesium (Mg+2) transport via diffusion (extracellular to periplasm), encoded by WP_035907268.1.
- Mn2+ [extracellular space] <=> Mn2+ [periplasm]. Manganese (Mn+2) transport via diffusion (extracellular to periplasm), encoded by WP_035907268.1.
- Methanesulfonate [extracellular space] <=> Methanesulfonate [periplasm]. Methanesulfonate transport via diffusion (extracellular to periplasm), encoded by WP_035907268.1.
- Sodium [extracellular space] <=> Sodium [periplasm]. Sodium transport via diffusion (extracellular to periplasm), encoded by WP_035907268.1.
- Ammonium [extracellular space] <=> Ammonium [periplasm]. Ammonia transport via diffusion (extracellular to periplasm), encoded by WP_035907268.1 (can also be spontaneous).
- Nickel [extracellular space] <=> Nickel [periplasm]. Nickel transport via diffusion (extracellular to periplasm), encoded by WP_035907268.1.
- Nitrite [extracellular space] <=> Nitrite [periplasm]. Nitrite transport via diffusion (extracellular to periplasm), encoded by WP_035907268.1.
- Nitrate [extracellular space] <=> Nitrate [periplasm]. Nitrate transport via diffusion (extracellular to periplasm), encoded by WP_035907268.1.
- Octanoate (n-C8:0) [extracellular space] <=> Octanoate (n-C8:0) [periplasm]. Octanoate transport via diffusion (extracellular to periplasm), no gene assigned.
- Phosphate [extracellular space] <=> Phosphate [periplasm]. Phosphate transport via diffusion (extracellular to periplasm), encoded by WP_035907268.1.
- Propionate (n-C3:0) [extracellular space] <=> Propionate (n-C3:0) [periplasm]. Propionate transport via diffusion, encoded by WP_035907268.1.
- L-Prolinylglycine [extracellular space] <=> L-Prolinylglycine [periplasm]. L-Prolinylglycine transport via diffusion (extracellular to periplasm), no gene assigned.
- Putrescine [extracellular space] <=> Putrescine [periplasm]. Putrescine transport via diffusion (extracellular to periplasm), no gene assigned.
- Pyruvate [extracellular space] <=> Pyruvate [periplasm]. Pyruvate transport via diffusion (extracellular to periplasm), encoded by WP_035907268.1.
- D-Ribose [extracellular space] <=> D-Ribose [periplasm]. Ribose transport via diffusion (extracellular to periplasm), no gene assigned.
- Shikimate [extracellular space] <=> Shikimate [periplasm]. Shikimate transport via diffusion (extracellular to periplasm), no gene assigned.
- Sulfate [extracellular space] <=> Sulfate [periplasm]. Sulfate transport via diffusion (extracellular to periplasm), encoded by WP_035907268.1.
- D-tartrate [extracellular space] <=> D-tartrate [periplasm]. D-tartrate transport via diffusion (extracellular to periplasm), no gene assigned.
- Taurine [extracellular space] <=> Taurine [periplasm]. Taurine transport via diffusion (extracellular to periplasm), encoded by WP_035907268.1.
- UMP [extracellular space] <=> UMP [periplasm]. UMP transport via diffusion (extracellular to periplasm), no gene assigned.
- Uracil [extracellular space] <=> Uracil [periplasm]. Uracil transport via diffusion (extracellular to periplasm), no gene assigned.
- L-Valine [extracellular space] <=> L-Valine [periplasm]. L-valine transport via diffusion (extracellular to periplasm), encoded by WP_035907268.1.
- Xanthosine 5'-phosphate [extracellular space] <=> Xanthosine 5'-phosphate [periplasm]. XMP transport via diffusion (extracellular to periplasm), no gene assigned.
- Xanthosine [extracellular space] <=> Xanthosine [periplasm]. Xanthosine transport via diffusion (extracellular to periplasm), no gene assigned.
- Zinc [extracellular space] <=> Zinc [periplasm]. Zinc (Zn+2) transport via diffusion (extracellular to periplasm), encoded by WP_035907268.1.